EMBL GEMs Caulobacter henricii CB4: Fatty acid activation
Organism: Caulobacter henricii CB4
5 reactions and 4 genes.
The model file names no subsystems; reactions are grouped by the subsystem or pathway that their identifiers have in BiGG, VMH, KEGG or MetaCyc, so a group may be only a fragment of its pathway.

reaction | equation | compartment | EC | gene rule | PMID
FACOAL160: Fatty acid  CoA ligase  hexadecanoate | ATP + CoA + Hexadecanoate (n-C16:0) -> AMP + Palmitoyl-CoA (n-C16:0CoA) + Diphosphate | cytosol | 6.2.1.3 | WP_062145171.1 or WP_062146662.1 or WP_062149235.1 or WP_062151400.1 | -
FACOAL161: Fatty acid  CoA ligase  hexadecenoate | ATP + CoA + Hexadecenoate (n-C16:1) -> AMP + Hexadecenoyl-CoA (n-C16:1CoA) + Diphosphate | cytosol | - | WP_062145171.1 or WP_062146662.1 or WP_062151400.1 | -
FACOAL180: Fatty acid  CoA ligase  octadecanoate | ATP + CoA + Octadecanoate (n-C18:0) -> AMP + Diphosphate + Stearoyl-CoA (n-C18:0CoA) | cytosol | 6.2.1.3 | WP_062151400.1 | -
FACOAL181: Fatty acid  CoA ligase  octadecenoate | ATP + CoA + Octadecenoate (n-C18:1) -> AMP + Octadecenoyl-CoA (n-C18:1CoA) + Diphosphate | cytosol | - | WP_062145171.1 or WP_062146662.1 or WP_062151400.1 | -
FACOAL80: Fatty-acid--CoA ligase (octanoate) | ATP + CoA + Octanoate (n-C8:0) -> AMP + Octanoyl-CoA (n-C8:0CoA) + Diphosphate | cytosol | 6.2.1.3 | WP_062151400.1 | -

Genes: WP_062145171.1, WP_062146662.1, WP_062149235.1, WP_062151400.1